Organism: Natribacillus halophilus. Proteins placed by automatic annotation (unreviewed entries).

Sub-pathway: UDP from UMP (UMPK route)
Step 1 of 1: UMP kinase (EC 2.7.4.22). Genes: pyrH (SAMN04488123_10942, A0A1G8PPH1)
  UMP + ATP = UDP + ADP [RHEA:24400]

Sub-pathway: CTP from UDP
Step 2 of 2: CTP synthase (glutamine hydrolyzing) (EC 6.3.4.2). Genes: pyrG (SAMN04488123_102332, A0A1G8KVQ6)
  UTP + L-glutamine + ATP + H2O = CTP + L-glutamate + ADP + phosphate + 2 H(+) [RHEA:26426]
  L-glutamine + H2O = L-glutamate + NH4(+) [RHEA:15889]
  UTP + NH4(+) + ATP = CTP + ADP + phosphate + 2 H(+) [RHEA:16597]

Pathway: CTP biosynthesis via de novo pathway (pyrimidine metabolism) in Natribacillus halophilus.
